Pathway: Integrated stress response (ISR) signaling pathway - Streptococcus gallolyticus UCN34
KEGG pathway sga04156
Organism: Streptococcus gallolyticus UCN34 (Prokaryotes > Bacteria > Bacilli > Streptococcus)
Genes are placed on KEGG's reference pathway by orthology. The organism may not use every step.
Class: Cellular Processes > Cell growth and death

## Genes
  GALLO_t0011: tRNA-Met [K14230]
  GALLO_t0012: tRNA-Met [K14230]
  GALLO_t0014: tRNA-Met [K14230]
  GALLO_t0025: tRNA-Met [K14230]
  dnaK (GALLO_0243): heat shock protein 70, chaperone protein DnaK [K04043]
  groEL (GALLO_0125): Chaperonin GroEL (HSP60 family) [K04077; EC 5.6.1.7]
